One subsystem of AGORA2 Lachnospiraceae nov ERR2230148, a genome-scale metabolic model of Lachnospiraceae nov ERR2230148, version 2.01: 4 reactions and 2 genes.
Reactions are grouped by the subsystem they have in other AGORA2 strains.

- H2O + Stachyose <-> D-Galactose + Raffinose in the cytoplasm. a-galactosidase (stachyose) (EC 3.2.1.22), encoded by ERR2230148.contigs.RAST.CDS.2901.
- H2O + Raffinose -> D-Galactose + Sucrose in the cytoplasm. Raffinose galactohydrolase (EC 3.2.1.22), encoded by ERR2230148.contigs.RAST.CDS.2901.
- H2O + Raffinose -> D-Fructose + Melibiose in the cytoplasm. raffinose hydrolyzing enzyme (EC 3.2.1.26), encoded by ERR2230148.contigs.RAST.CDS.349.
- H2O + Melibiose -> D-Galactose + D-glucose in the cytoplasm. a-galactosidase (melibiose) (EC 3.2.1.22), encoded by ERR2230148.contigs.RAST.CDS.2901.

Genes: ERR2230148.contigs.RAST.CDS.2901, ERR2230148.contigs.RAST.CDS.349

Subsystem: Plant polysaccharide degradation